Efferocytosis - Acromyrmex echinatior (Panamanian leafcutter ant)
KEGG pathway aec04148
Organism: Acromyrmex echinatior (Panamanian leafcutter ant) (Eukaryotes > Animals > Insects > Hymenoptera)
The steps and any description are KEGG's general ones. This genome's genes are matched to them by orthology.
Class: Cellular Processes > Transport and catabolism

[Interactions and regulation (reference wiring, genes placed by orthology)]
  105146977 [ANO4] changes state to Phosphatidylserine.
  105148887 [XKR4_6_7] changes state to Phosphatidylserine.
  ATP8A/105147480 [ATP11] binds CDC50.
  ATP8A/105147480 [ATP11] changes state to Phosphatidylserine.
  Prostaglandin E2 activates 105152468 [PTGER4].
  105152468 [PTGER4] indirectly activates CrebB.
  drpr binds 105152977 [GULP1].
  105152977 [GULP1] activates Rac1/Mtl/105149944 [RAC1].
  hop phosphorylates rl.
  Dsor1 phosphorylates rl.
  rl indirectly induces expression of SERCA.
  SERCA indirectly inhibits CaMKII.
  CaMKII phosphorylates 105152195 [P38].
  105152195 [P38] phosphorylates 105151682 [MAPKAPK2].
  Crk activates mbc by binding.
  mbc activates Rac1/Mtl/105149944 [RAC1].
  Ced-12 binds mbc.
  Rab5 binds Vps8 group (Vps8, Vps11, Vps16A, dor, car).
  Mkp3 inhibits rl.
  NAD+ activates Sirt1.
  Sirt1 activates exd.
  Vps11 group (Vps11, Vps16A, dor, car, Vps39, lt) binds Rab7.

[Genes]
  105150894: caspase-1-like [K04397; EC 3.4.22.60]
  105144642: caspase-1-like isoform X1 [K04397; EC 3.4.22.60]
  Sk2 (105146244): sphingosine kinase 2-like [K04718; EC 2.7.1.91]
  iPLA2-VIA (105151653): 85/88 kDa calcium-independent phospholipase A2 [K16343; EC 3.1.1.4]
  Tace (105143101): ADAM 17-like protease isoform X1 [K06059; EC 3.4.24.86]
  kuz (105153222): disintegrin and metalloproteinase domain-containing protein 10 isoform X1 [K06704; EC 3.4.24.81]
  105154964: disintegrin and metalloproteinase domain-containing protein 10 [K06704; EC 3.4.24.81]
  sima (105147724): uncharacterized protein LOC105147724 isoform X1 [K08268]
  tgo (105152389): aryl hydrocarbon receptor nuclear translocator homolog isoform X1 [K09097]
  hop (105153063): tyrosine-protein kinase hopscotch isoform X1 [K04447; EC 2.7.10.2]
  rl (105149454): mitogen-activated protein kinase 1 [K04371; EC 2.7.11.24]
  Dsor1 (105151971): dual specificity mitogen-activated protein kinase kinase dSOR1 [K04368; EC 2.7.12.2]
  105152468: prostaglandin E2 receptor EP2 subtype isoform X1 [K04261]
  CrebB (105145195): cyclic AMP-responsive element-binding protein 1 isoform X1 [K05870]
  SERCA (105150892): calcium-transporting ATPase sarcoplasmic/endoplasmic reticulum type isoform X1 [K05853; EC 7.2.2.10]
  CaMKII (105148855): calcium/calmodulin-dependent protein kinase type II alpha chain isoform X1 [K04515; EC 2.7.11.17]
  105152195: mitogen-activated protein kinase 14B-like isoform X1 [K04441; EC 2.7.11.24]
  105151682: MAP kinase-activated protein kinase 2 isoform X1 [K04443; EC 2.7.11.1]
  Mkp3 (105148274): dual specificity protein phosphatase Mpk3 [K04459; EC 3.1.3.16, 3.1.3.48]
  105146977: anoctamin-4 [K19499]
  105148887: XK-related protein 6-like isoform X1 [K26811]
  ATP8A (105146443): probable phospholipid-transporting ATPase IA isoform X1 [K14802; EC 7.6.2.1]
  105147480: probable phospholipid-transporting ATPase IF [K26934; EC 7.6.2.1]
  CDC50 (105145741): cell cycle control protein 50A isoform X1 [K26935]
  Fak (105143988): LOW QUALITY PROTEIN: uncharacterized protein LOC105143988 [K05725; EC 2.7.10.2]
  Crk (105146358): adapter molecule Crk isoform X1 [K04438]
  Ced-12 (105148874): engulfment and cell motility protein 1 [K12366]
  mbc (105151300): dedicator of cytokinesis protein 1 isoform X1 [K13708]
  Rac1 (105144636): ras-related protein Rac1 [K04392]
  Mtl (105146367): ras-related C3 botulinum toxin substrate 1 [K04392]
  105149944: ras-like GTP-binding protein RhoL [K04392]
  Calr (105149971): calreticulin [K08057]
  drpr (105148934): multiple epidermal growth factor-like domains protein 10 isoform X1 [K24068]
  105152977: PTB domain-containing engulfment adapter protein 1-like [K23285]
  Rab5 (105153420): ras-related protein Rab-5B isoform X1 [K07888, K07889]
  Vps8 (105144362): vacuolar protein sorting-associated protein 8 homolog [K20178]
  Vps11 (105150317): vacuolar protein sorting-associated protein 11 homolog [K20179]
  Vps16A (105147094): vacuolar protein sorting-associated protein 16 homolog [K20180]
  dor (105147070): vacuolar protein sorting-associated protein 18 homolog isoform X1 [K20181]
  car (105147809): vacuolar protein sorting-associated protein 33A [K20182]
  Rab14 (105153516): ras-related protein Rab-14 [K07881]
  Vps39 (105150973): vam6/Vps39-like protein [K20183]
  lt (105153255): vacuolar protein sorting-associated protein 41 homolog isoform X1 [K20184]
  Rab7 (105148314): ras-related protein Rab-7a [K07897; EC 3.6.5.2]
  arg (105154380): arginase, hepatic [K01476; EC 3.5.3.1]
  105150631: ornithine decarboxylase 2-like [K01581; EC 4.1.1.17]
  105150641: ornithine decarboxylase 1-like [K01581; EC 4.1.1.17]
  105150909: ornithine decarboxylase 1-like isoform X1 [K01581; EC 4.1.1.17]
  whd (105149369): carnitine O-palmitoyltransferase 1, muscle isoform isoform X1 [K08765; EC 2.3.1.21]
  RFeSP (105147847): cytochrome b-c1 complex subunit Rieske, mitochondrial [K00411; EC 7.1.1.8]
  105148086: cytochrome b-c1 complex subunit Rieske, mitochondrial-like [K00411; EC 7.1.1.8]
  Sirt1 (105148879): NAD-dependent protein deacetylase sirtuin-1 [K11411; EC 2.3.1.286]
  exd (105151999): homeobox protein extradenticle isoform X1 [K09355]
  105144126: lipase 3-like [K01052; EC 3.1.1.13]
  105144919: lipase 3-like [K01052; EC 3.1.1.13]
  105146466: lipase 3-like [K01052; EC 3.1.1.13]
  105154158: lipase 1-like [K01052; EC 3.1.1.13]
  105154159: lipase 1-like [K01052; EC 3.1.1.13]
  105154410: lipase 3-like [K01052; EC 3.1.1.13]
  105151562: lipase 3-like [K01052; EC 3.1.1.13]
  105151569: lipase 1-like [K01052; EC 3.1.1.13]
  105154190: lipase 3-like [K01052; EC 3.1.1.13]
  105150665: lipase 3-like [K01052; EC 3.1.1.13]
  105152103: lipase 1-like [K01052; EC 3.1.1.13]
  105146736: lipase 3-like [K01052; EC 3.1.1.13]
  105150844: group XV phospholipase A2-like [K06129; EC 3.1.1.5]
  105146851: solute carrier family 2, facilitated glucose transporter member 1-like isoform X1 [K07299]
  Glut1 (105149589): glucose transporter type 1 isoform X1 [K07299]
  105154855: tyrosine-protein phosphatase corkscrew isoform X1 [K07293; EC 3.1.3.48]
